# Protein translocation > peroxisome > importomer translocation system

Organism: Asparagus officinalis
Source: MapMan bin assignment (PLAZA 5.0)

Protein translocation > peroxisome > importomer translocation system > cargo-receptor docking complex (2):
evm.TU.AsparagusV1_06.621.V1.1, evm.TU.AsparagusV1_07.3429.V1.1

Protein translocation > peroxisome > importomer translocation system > receptor monoubiquitination system (7):
evm.TU.AsparagusV1_01.1014.V1.1 evm.TU.AsparagusV1_03.442.V1.1 evm.TU.AsparagusV1_08.2593.V1.1 evm.TU.AsparagusV1_08.2613.V1.1 evm.TU.AsparagusV1_10.1901.V1.1 evm.TU.AsparagusV1_Unassigned.504.V1.1 evm.TU.AsparagusV1_Unassigned.505.V1.1

Protein translocation > peroxisome > importomer translocation system > receptor polyubiquitination system (2):
- evm.TU.AsparagusV1_03.1214.V1.1
- evm.TU.AsparagusV1_05.1906.V1.1

Protein translocation > peroxisome > importomer translocation system > receptor export system (3):
evm.TU.AsparagusV1_06.78.V1.1, evm.TU.AsparagusV1_01.3549.V1.1, evm.TU.AsparagusV1_06.88.V1.1

Identifier: 23.4.1
Parent bin: Protein translocation > peroxisome
Child terms with annotated genes: Protein translocation > peroxisome > importomer translocation system > cargo-receptor docking complex (2); Protein translocation > peroxisome > importomer translocation system > receptor monoubiquitination system (7); Protein translocation > peroxisome > importomer translocation system > receptor polyubiquitination system (2); Protein translocation > peroxisome > importomer translocation system > receptor export system (3)
